Pathway: Histidine metabolism - Gracilibacillus salinarum
KEGG pathway gsm00340
Organism: Gracilibacillus salinarum (Prokaryotes > Bacteria > Bacilli > Gracilibacillus)
The steps and any description are KEGG's general ones. This genome's genes are matched to them by orthology.
Class: Metabolism > Amino acid metabolism

Histidine biosynthesis, PRPP => histidine (module M00026, complete in this genome):
1) 5-Phospho-alpha-D-ribose 1-diphosphate <=> 1-(5-Phospho-D-ribosyl)-ATP. 1-(5-Phospho-D-ribosyl)-ATP + Diphosphate <=> ATP + 5-Phospho-alpha-D-ribose 1-diphosphate (R01071, EC 2.4.2.17). Catalysed by ATP phosphoribosyltransferase: hisG (MUN87_02160); ATP phosphoribosyltransferase regulatory subunit: MUN87_02155.
2) 1-(5-Phospho-D-ribosyl)-ATP => Phosphoribosyl-AMP. 1-(5-Phospho-D-ribosyl)-ATP + H2O <=> Phosphoribosyl-AMP + Diphosphate (R04035, EC 3.6.1.31). Catalysed by phosphoribosyl-AMP cyclohydrolase / phosphoribosyl-ATP pyrophosphohydrolase: hisIE (MUN87_02185).
3) Phosphoribosyl-AMP => 5-(5-Phospho-D-ribosylaminoformimino)-1-(5-phosphoribosyl)-imidazole-4-carboxamide. Phosphoribosyl-AMP + H2O <=> 5-(5-Phospho-D-ribosylaminoformimino)-1-(5-phosphoribosyl)-imidazole-4-carboxamide (R04037, EC 3.5.4.19). Catalysed by phosphoribosyl-AMP cyclohydrolase / phosphoribosyl-ATP pyrophosphohydrolase: hisIE.
4) 5-(5-Phospho-D-ribosylaminoformimino)-1-(5-phosphoribosyl)-imidazole-4-carboxamide <=> N-(5'-Phospho-D-1'-ribulosylformimino)-5-amino-1-(5''-phospho-D-ribosyl)-4-imidazolecarboxamide (R04640, EC 5.3.1.16). Catalysed by phosphoribosylformimino-5-aminoimidazole carboxamide ribotide isomerase: hisA (MUN87_20280).
5) N-(5'-Phospho-D-1'-ribulosylformimino)-5-amino-1-(5''-phospho-D-ribosyl)-4-imidazolecarboxamide => D-erythro-1-(Imidazol-4-yl)glycerol 3-phosphate. N-(5'-Phospho-D-1'-ribulosylformimino)-5-amino-1-(5''-phospho-D-ribosyl)-4-imidazolecarboxamide + L-Glutamine <=> D-erythro-1-(Imidazol-4-yl)glycerol 3-phosphate + 1-(5'-Phosphoribosyl)-5-amino-4-imidazolecarboxamide + L-Glutamate (R04558, EC 4.3.2.10). Catalysed by imidazole glycerol-phosphate synthase subunit HisF: hisF (MUN87_02180); imidazole glycerol-phosphate synthase subunit HisH: hisH (MUN87_02175).
6) D-erythro-1-(Imidazol-4-yl)glycerol 3-phosphate => 3-(Imidazol-4-yl)-2-oxopropyl phosphate. D-erythro-1-(Imidazol-4-yl)glycerol 3-phosphate <=> 3-(Imidazol-4-yl)-2-oxopropyl phosphate + H2O (R03457, EC 4.2.1.19). Catalysed by imidazoleglycerol-phosphate dehydratase: hisB (MUN87_02170).
7) 3-(Imidazol-4-yl)-2-oxopropyl phosphate <=> L-Histidinol phosphate. L-Histidinol phosphate + 2-Oxoglutarate <=> 3-(Imidazol-4-yl)-2-oxopropyl phosphate + L-Glutamate (R03243, EC 2.6.1.9). Catalysed by histidinol-phosphate aminotransferase: hisC (MUN87_02915).
8) L-Histidinol phosphate => L-Histidinol. L-Histidinol phosphate + H2O <=> L-Histidinol + Orthophosphate (R03013, EC 3.1.3.15). Catalysed by histidinol-phosphatase (PHP family): hisJ (MUN87_02150).
9) L-Histidinol => L-Histidinal. L-Histidinol + NAD+ <=> L-Histidinal + NADH + H+ (R03012, EC 1.1.1.23). Catalysed by histidinol dehydrogenase: hisD (MUN87_02165).
10) L-Histidinal => L-Histidine. L-Histidinal + H2O + NAD+ <=> L-Histidine + NADH + H+ (R01163, EC 1.1.1.23). Catalysed by histidinol dehydrogenase: hisD.

Further reactions:
- Imidazole-4-acetaldehyde => Imidazole-4-acetate. Imidazole-4-acetaldehyde + NAD+ + H2O <=> Imidazole-4-acetate + NADH + H+ (R04065, EC 1.2.1.3). Catalysed by aldehyde dehydrogenase (NAD+): MUN87_08155, MUN87_00180.

Modules complete in this genome:
- Histidine biosynthesis, PRPP => histidine (M00026)
